HNRNPDL: predicted functional interactions
Reactome functional interaction network. Organism: Homo sapiens.

- HNRNPDL has a predicted functional interaction (classifier score) with ADAR (0.89), DDX17 (0.97), FUS (0.94), HNRNPAB (0.94), HNRNPC (0.88), HNRNPD (0.92), HNRNPF (0.88), HNRNPH1 (0.94), HNRNPH3 (0.94), HNRNPL (0.94), HNRNPU (0.91), HNRNPUL1 (0.97), ILF2 (0.94), LARP7 (0.92), PABPC4 (0.91), PRDM13 (0.91), PSPC1 (0.89), RBM39 (0.96), SSB (0.91), SYNCRIP (0.93), TARDBP (0.94).